# RNA biosynthesis > RNA polymerase II-dependent transcription > RNA polymerase-II phosphorylation/dephosphorylation > CTDK-I protein kinase complex

Organism: Capsicum annuum
Source: MapMan bin assignment (PLAZA 5.0)

RNA biosynthesis > RNA polymerase II-dependent transcription > RNA polymerase-II phosphorylation/dephosphorylation > CTDK-I protein kinase complex > catalytic component CDKC-1/CTK1 (2):
CAN.G18.9, CAN.G65.209

RNA biosynthesis > RNA polymerase II-dependent transcription > RNA polymerase-II phosphorylation/dephosphorylation > CTDK-I protein kinase complex > T-class cyclin regulatory component (1):
- CAN.G959.17

Identifier: 15.3.2.1
Parent bin: RNA biosynthesis > RNA polymerase II-dependent transcription > RNA polymerase-II phosphorylation/dephosphorylation
Child terms with annotated genes: RNA biosynthesis > RNA polymerase II-dependent transcription > RNA polymerase-II phosphorylation/dephosphorylation > CTDK-I protein kinase complex > catalytic component CDKC-1/CTK1 (2); RNA biosynthesis > RNA polymerase II-dependent transcription > RNA polymerase-II phosphorylation/dephosphorylation > CTDK-I protein kinase complex > T-class cyclin regulatory component (1)
